Pathway: Arginine biosynthesis - Companilactobacillus allii
KEGG pathway lalw00220
Organism: Companilactobacillus allii (Prokaryotes > Bacteria > Bacilli > Companilactobacillus)
The steps and any description are KEGG's general ones. This genome's genes are matched to them by orthology.
Only part of this genome's gene assignments is listed here.
Class: Metabolism > Amino acid metabolism

## Reactions
N-Acetyl-L-glutamate => N-Acetyl-L-glutamate 5-phosphate. ATP + N-Acetyl-L-glutamate <=> ADP + N-Acetyl-L-glutamate 5-phosphate (R02649, EC 2.7.2.8). Catalysed by acetylglutamate kinase: BTM29_02340.
N-Acetyl-L-glutamate 5-semialdehyde => N-Acetylornithine. N-Acetylornithine + 2-Oxoglutarate <=> N-Acetyl-L-glutamate 5-semialdehyde + L-Glutamate (R02283, EC 2.6.1.11). Catalysed by acetylornithine/N-succinyldiaminopimelate aminotransferase: argD (BTM29_02345).
L-Citrulline + L-Aspartate => N-(L-Arginino)succinate. ATP + L-Citrulline + L-Aspartate <=> AMP + Diphosphate + N-(L-Arginino)succinate (R01954, EC 6.3.4.5). Catalysed by argininosuccinate synthase: BTM29_07690.
L-Glutamine => Carbamoyl phosphate. 2 ATP + L-Glutamine + HCO3- + H2O <=> 2 ADP + Orthophosphate + L-Glutamate + Carbamoyl phosphate (R00575, EC 6.3.5.5). Catalysed by carbamoyl-phosphate synthase large subunit: BTM29_04710.
L-Glutamine => Ammonia. L-Glutamine + H2O <=> L-Glutamate + Ammonia (R00256, EC 6.3.5.5). Catalysed by carbamoyl-phosphate synthase large subunit: BTM29_04710.

## Modules complete in this genome
Ornithine biosynthesis, glutamate => ornithine (M00028)
